Pathway: Lipopolysaccharide biosynthesis - Trinickia violacea
KEGG pathway tvl00540
Organism: Trinickia violacea (Prokaryotes > Bacteria > Betaproteobacteria > Trinickia)
The steps and any description are KEGG's general ones. This genome's genes are matched to them by orthology.
Only part of this genome's gene assignments is listed here.
Class: Metabolism > Glycan biosynthesis and metabolism

Lipopolysaccharide (LPS) is the major component of the outer membrane of Gram-negative bacteria consisting of three domains: a hydrophobic anchor called lipid A, a non-repeating core oligosaccharide (OS) and a repetitive glycan polymer called O-antigen or O-polysaccharide (O-PS). The enzymes for the biosynthesis of lipid A are well conserved among Gram-negative bacterial species. The core OS connecting lipid A with O-antigen is divided into inner and outer parts. Five core types, K-12 and R1-R4, are identified in Escherichia coli, with the common inner part composed of Kdo (ketodeoxyoctulosonic acid) and Hep (heptose) residues and the outer part made of various sugar residues. O-antigen is the most variable part used for serotyping of pathogenic Escherichia coli, where about 170 types are known. All three domains are involved in toxicity, pathogenicity, antimicrobial resistance and other activities.

KDO2-lipid A biosynthesis, Raetz pathway, LpxL-LpxM type (module M00060, partly present)
1. UDP-N-acetyl-alpha-D-glucosamine => UDP-3-O-(3-hydroxytetradecanoyl)-N-acetylglucosamine. (3R)-3-Hydroxytetradecanoyl-[acyl-carrier protein] + UDP-N-acetyl-alpha-D-glucosamine <=> Acyl-carrier protein + UDP-3-O-(3-hydroxytetradecanoyl)-N-acetylglucosamine (R04567, EC 2.3.1.129). Catalysed by UDP-N-acetylglucosamine acyltransferase: lpxA (FAZ95_09160), lpxA (FAZ95_26045).
2. UDP-3-O-(3-hydroxytetradecanoyl)-N-acetylglucosamine => UDP-3-O-(3-hydroxytetradecanoyl)-D-glucosamine. UDP-3-O-(3-hydroxytetradecanoyl)-N-acetylglucosamine + H2O <=> UDP-3-O-(3-hydroxytetradecanoyl)-D-glucosamine + Acetate (R04587, EC 3.5.1.108). Catalysed by UDP-3-O-[3-hydroxymyristoyl] N-acetylglucosamine deacetylase: FAZ95_19265.
3. UDP-3-O-(3-hydroxytetradecanoyl)-D-glucosamine => UDP-2,3-bis(3-hydroxytetradecanoyl)glucosamine. UDP-3-O-(3-hydroxytetradecanoyl)-D-glucosamine + (3R)-3-Hydroxytetradecanoyl-[acyl-carrier protein] <=> UDP-2,3-bis(3-hydroxytetradecanoyl)glucosamine + Acyl-carrier protein (R04550, EC 2.3.1.191). Catalysed by UDP-3-O-[3-hydroxymyristoyl] glucosamine N-acyltransferase: lpxD (FAZ95_09150).
4. UDP-2,3-bis(3-hydroxytetradecanoyl)glucosamine => Lipid X. Reaction R04549.
5. UDP-2,3-bis(3-hydroxytetradecanoyl)glucosamine + Lipid X => Lipid A disaccharide. UDP-2,3-bis(3-hydroxytetradecanoyl)glucosamine + Lipid X <=> UDP + Lipid A disaccharide (R04606, EC 2.4.1.182). Catalysed by lipid-A-disaccharide synthase: FAZ95_09165.
6. Lipid A disaccharide => 2,3,2'3'-Tetrakis(3-hydroxytetradecanoyl)-D-glucosaminyl-1,6-beta-D-glucosamine 1,4'-bisphosphate. Reaction R04657.
7. 2,3,2'3'-Tetrakis(3-hydroxytetradecanoyl)-D-glucosaminyl-1,6-beta-D-glucosamine 1,4'-bisphosphate => 3-Deoxy-D-manno-octulosonyl-lipid IV(A). Reaction R04658.
8. 3-Deoxy-D-manno-octulosonyl-lipid IV(A) => KDO2-lipid IVA. Reaction R05074.
9. KDO2-lipid IVA => Lauroyl-KDO2-lipid IV(A). Dodecanoyl-[acyl-carrier protein] + KDO2-lipid IVA <=> Lauroyl-KDO2-lipid IV(A) + Acyl-carrier protein (R05146, EC 2.3.1.241). Catalysed by Kdo2-lipid IVA lauroyltransferase/acyltransferase: FAZ95_26020.
10. Lauroyl-KDO2-lipid IV(A) => KDO2-lipid A. Reaction R05075.

Further reactions
- Octadecanoyl-[acyl-carrier protein] + H. pylori KDO2-lipid IVA <=> Stearoyl-KDO2-lipid IVA + Acyl-carrier protein (R12193, EC 2.3.1.-). Catalysed by Kdo2-lipid IVA lauroyltransferase/acyltransferase: FAZ95_26020.

Other genes on the map
- waaC (FAZ95_17145): lipopolysaccharide heptosyltransferase I [K02841; EC 2.4.99.23]
- waaC (FAZ95_21975): lipopolysaccharide heptosyltransferase I [K02841; EC 2.4.99.23]
- waaF (FAZ95_03630): lipopolysaccharide heptosyltransferase II [K02843; EC 2.4.99.24]
